Organism: Microbacterium sediminis. Proteins placed by automatic annotation (unreviewed entries).

Member: coproporphyrin ferrochelatase (EC 4.99.1.9). Genes: cpfC (A7J15_01000, A0A1B9NGD5)
  Fe-coproporphyrin III + 2 H(+) = coproporphyrin III + Fe(2+) [RHEA:49572]

Pathway: protoheme biosynthesis (porphyrin-containing compound metabolism) in Microbacterium sediminis.
